A KEGG organism pathway
Organism: Paenarthrobacter nicotinovorans (Prokaryotes > Bacteria > Actinomycetota > Paenarthrobacter)
Projected from a reference pathway through KEGG orthologs, so not all of it need apply to this organism.
Only part of this genome's gene assignments is listed here.

Reactions:
- L-Methionine => S-Adenosyl-L-methionine. Orthophosphate + Diphosphate + S-Adenosyl-L-methionine <=> ATP + L-Methionine + H2O (R00177, EC 2.5.1.6). Catalysed by S-adenosylmethionine synthetase: metK (JMY29_10730).
- cis-beta-D-Glucosyl-2-hydroxycinnamate => cis-2-Hydroxycinnamate. cis-beta-D-Glucosyl-2-hydroxycinnamate + H2O <=> cis-2-Hydroxycinnamate + D-Glucose (R04998, EC 3.2.1.21). Catalysed by beta-glucosidase: JMY29_19475, JMY29_20755; beta-glucosidase: JMY29_14215.

This pathway is Biosynthesis of various plant secondary metabolites - Paenarthrobacter nicotinovorans.
KEGG pathway pnv00999
Class: Metabolism > Biosynthesis of other secondary metabolites
